Pathway: Proteasome - Acidimicrobium ferrooxidans
KEGG pathway afo03050
Organism: Acidimicrobium ferrooxidans (Prokaryotes > Bacteria > Actinomycetota > Acidimicrobium)
Projected from a reference pathway through KEGG orthologs, so not all of it need apply to this organism.
Only part of this genome's gene assignments is listed here.
Class: Genetic Information Processing > Folding, sorting and degradation

The proteasome is a protein-destroying apparatus involved in many essential cellular functions, such as regulation of cell cycle, cell differentiation, signal transduction pathways, antigen processing for appropriate immune responses, stress signaling, inflammatory responses, and apoptosis. It is capable of degrading a variety of cellular proteins in a rapid and timely fashion and most substrate proteins are modified by ubiquitin before their degradation by the proteasome. The proteasome is a large protein complex consisting of a proteolytic core called the 20S particle and ancillary factors that regulate its activity in various ways. The most common form is the 26S proteasome containing one 20S core particle and two 19S regulatory particles that enable the proteasome to degrade ubiquitinated proteins by an ATP-dependent mechanism. Another form is the immunoproteasome containing two 11S regulatory particles, PA28 alpha and PA28 beta, which are induced by interferon gamma under the conditions of intensified immune response. Other regulatory particles include PA28 gamma and PA200. Although PA28 gamma also belongs to a family of activators of the 20S proteasome, it is localized within the nucleus and forms a homoheptamer. PA28 gamma has been implicated in the regulation of cell cycle progression and apoptosis. PA200 has been identified as a large nuclear protein that stimulates proteasomal hydrolysis of peptides.

Genes
- Afer_0911: 20S proteasome A and B subunits [K03432; EC 3.4.25.1]
- Afer_0910: 20S proteasome A and B subunits [K03433; EC 3.4.25.1]
- Afer_0907: proteasome-associated ATPase [K13527]
